Organism: Micromonospora arborensis. Proteins placed by automatic annotation (unreviewed entries).

Sub-pathway: FMN from riboflavin (ATP route)
Step 1 of 1: riboflavin kinase (EC 2.7.1.26); FAD synthase (EC 2.7.7.2). Genes: C7C45_24930 (A0A318NWX9)
  riboflavin + ATP = FMN + ADP + H(+) [RHEA:14357]
  FMN + ATP + H(+) = FAD + diphosphate [RHEA:17237]

Pathway: FMN biosynthesis (cofactor biosynthesis) in Micromonospora arborensis.
